Protein lipoylation via endogenous pathway in Roseospirillum parvum

Class: Protein modification. Proteins placed by automatic annotation (unreviewed entries).

Sub-pathway: protein N(6)-(lipoyl)lysine from octanoyl-[acyl-carrier-protein]
Step 1 of 2: lipoyl(octanoyl) transferase (EC 2.3.1.181). Genes: lipB (SAMN05421742_102346, A0A1G7WWQ4)
  octanoyl-[ACP] + L-lysyl-[protein] = N(6)-octanoyl-L-lysyl-[protein] + holo-[ACP] + H(+) [RHEA:17665]
Step 2 of 2: lipoyl synthase (EC 2.8.1.8). Genes: lipA (SAMN05421742_103293, A0A1G7YFM0)
  [[Fe-S] cluster scaffold protein carrying a second [4Fe-4S](2+) cluster] + N(6)-octanoyl-L-lysyl-[protein] + 2 oxidized [2Fe-2S]-[ferredoxin] + 2 S-adenosyl-L-methionine + 4 H(+) = [[Fe-S] cluster scaffold protein] + N(6)-[(R)-dihydrolipoyl]-L-lysyl-[protein] + 4 Fe(3+) + 2 hydrogen sulfide + 2 5'-deoxyadenosine + 2 L-methionine + 2 reduced [2Fe-2S]-[ferredoxin] [RHEA:16585]
